Biotin biosynthesis in Actinopolyspora biskrensis

Class: Cofactor biosynthesis. Proteins placed by automatic annotation (unreviewed entries).

Sub-pathway: 7,8-diaminononanoate from 8-amino-7-oxononanoate (SAM route)
Step 1 of 1: adenosylmethionine--8-amino-7-oxononanoate transaminase (EC 2.6.1.62). Genes: bioA (FHR84_003478, A0A852Z2Y5)
  (8S)-8-amino-7-oxononanoate + S-adenosyl-L-methionine = S-adenosyl-4-methylsulfanyl-2-oxobutanoate + (7R,8S)-7,8-diammoniononanoate [RHEA:16861]

Sub-pathway: biotin from 7,8-diaminononanoate
Step 1 of 2: dethiobiotin synthase (EC 6.3.3.3). Genes: bioD (FHR84_003477, A0A852Z0V3)
  (7R,8S)-7,8-diammoniononanoate + CO2 + ATP = (4R,5S)-dethiobiotin + ADP + phosphate + 3 H(+) [RHEA:15805]
Step 2 of 2: biotin synthase (EC 2.8.1.6). Genes: bioB (FHR84_001423, A0A852YTS7)
  (4R,5S)-dethiobiotin + (sulfur carrier)-SH + 2 reduced [2Fe-2S]-[ferredoxin] + 2 S-adenosyl-L-methionine = (sulfur carrier)-H + biotin + 2 5'-deoxyadenosine + 2 L-methionine + 2 oxidized [2Fe-2S]-[ferredoxin] [RHEA:22060]
